A KEGG organism pathway
Organism: Canis lupus familiaris (dog) (Eukaryotes > Animals > Mammals > Carnivora)
The steps and any description are KEGG's general ones. This genome's genes are matched to them by orthology.

## Interactions and regulation (reference wiring, genes placed by orthology)
* TGFBR1/TGFBR2 phosphorylates SMAD2/SMAD3.
* The complex of SH3GL1 group (SH3GL1, SH3GL3, SH3GL2, SH3GLB1, SH3GLB2) + CBL/CBLB/CBLC binds EGFR group (EGFR, PDGFRA, FGFR2, FGFR3, FGFR4, IGF1R).
* The complex of EPN2/EPN3/EPN1 + EPS15/EPS15L1 binds EGFR group.
* The complex of CLTA group (CLTA, CLTB, CLTCL1, CLTC) + AP2A2 group (AP2A2, AP2A1, AP2B1, AP2M1, AP2S1) binds EHD2.
* CBL group (CBL, CBLB, CBLC, NEDD4, NEDD4L, MDM2, TRAF6, RNF41, ITCH, SMURF2, SMURF1, WWP1) ubiquitinates EGFR group.
* The complex of LDLRAP1 + DAB2 binds LDLR.
* The complex of GRK1 group (GRK1, GRK7, GRK2, GRK3, GRK6, GRK4, GRK5) + ARRB1/ARRB2 phosphorylates CCR5 group (CCR5, CXCR1, CXCR2, CXCR4).
* RHOA binds IL2RA/IL2RB/IL2RG.
* SRC phosphorylates CAV1/CAV2/CAV3.
* EHD3 binds RBSN.
* RBSN binds RAB4A and EHD1.
* RAB4A binds RUFY2/RUFY1.
* EHD1 binds RAB11FIP5/RAB11FIP2/RAB11FIP1.
* RAB11FIP5/RAB11FIP2/RAB11FIP1 binds RAB11A/RAB11B.
* VPS45 binds RBSN.
* CHMP5 binds VPS4A/VPS4B.
* VPS4A/VPS4B binds VTA1.
* CHMP7 binds CHMP4A/CHMP4B/CHMP4C.
* CHMP4A/CHMP4B/CHMP4C binds PDCD6IP.
* CHMP1B/CHMP1A binds the complex of VPS4A/VPS4B + VTA1 and CHMP2A/CHMP2B.
* HGS binds STAM2/STAM.
* MVB12A/MVB12B binds PDCD6IP.

## Genes
* PIP5K1A (475846): phosphatidylinositol 4-phosphate 5-kinase type-1 alpha [K00889; EC 2.7.1.68]
* PIP5K1B (476331): phosphatidylinositol 4-phosphate 5-kinase type-1 beta isoform X3 [K00889; EC 2.7.1.68]
* PIP5K1C (485054): phosphatidylinositol 4-phosphate 5-kinase type-1 gamma isoform X1 [K00889; EC 2.7.1.68]
* GRK1 (485557): rhodopsin kinase GRK1 [K00909; EC 2.7.11.14]
* GRK7 (485693): rhodopsin kinase GRK7 [K00909; EC 2.7.11.14]
* GRK2 (483701): beta-adrenergic receptor kinase 1 isoform X1 [K00910; EC 2.7.11.15]
* GRK3 (486327): beta-adrenergic receptor kinase 2 isoform X1 [K00910; EC 2.7.11.15]
* PLD2 (479473): phospholipase D2 isoform X1 [K01115; EC 3.1.4.4]
* PLD1 (488167): phospholipase D1 isoform X1 [K01115; EC 3.1.4.4]
* DNM3 (490341): dynamin-3 isoform X1 [K01528; EC 3.6.5.5]
* DNM1 (491319): dynamin-1 [K01528; EC 3.6.5.5]
* HRAS (403735): GTPase HRas isoform 1 [K02833]
* TRAF6 (100688110): TNF receptor-associated factor 6 [K03175; EC 2.3.2.27]
* 119873859: LOW QUALITY PROTEIN: heat shock cognate 71 kDa protein-like isoform X2 [K03283]
* HSPA1A (403612): heat shock 70 kDa protein 1 [K03283]
* 474850: heat shock 70 kDa protein 1-like isoform X1 [K03283]
* HSPA8 (479406): heat shock cognate 71 kDa protein [K03283]
* HSPA2 (480355): heat shock 70kDa protein 2 [K03283]
* 607182: heat shock cognate 71 kDa protein-like [K03283]
* CXCR1 (478906): C-X-C chemokine receptor type 2 [K04175]
* CCR5 (484789): C-C chemokine receptor type 5 [K04180]
* CXCR4 (119863891): C-X-C chemokine receptor type 4 [K04189]
* PARD3 (477953): partitioning defective 3 homolog isoform X1 [K04237]
* EGFR (404306): epidermal growth factor receptor isoform X1 [K04361; EC 2.7.10.1]
* PDGFRA (442860): platelet-derived growth factor receptor alpha [K04363; EC 2.7.10.1]
* TGFBR2 (477039): TGF-beta receptor type-2 isoform X2 [K04388; EC 2.7.11.30]
* CDC42 (119863888): cell division control protein 42 homolog isoform X1 [K04393]
* 119866928: cell division control protein 42 homolog [K04393]
* CDC42 (403934): cell division cycle 42 (GTP binding protein, 25kDa) [K04393]
* ARRB1 (485189): beta-arrestin-1 isoform X3 [K04439]
* ARRB2 (607262): beta-arrestin-2 isoform X1 [K04439]
* SMAD2 (480144): mothers against decapentaplegic homolog 2 isoform X1 [K04500]
* RHOA (403954): transforming protein RhoA [K04513]
* CLTA (100856559): clathrin light chain A isoform X4 [K04644]
* CLTB (489104): clathrin light chain B isoform X1 [K04645]
* CLTCL1 (477568): clathrin heavy chain 2 isoform X1 [K04646]
* CLTC (480578): clathrin heavy chain 1 isoform X1 [K04646]
* TGFBR1 (481628): TGF-beta receptor type-1 isoform X1 [K04674; EC 2.7.11.30]
* SMURF2 (480470): E3 ubiquitin-protein ligase SMURF2 [K04678; EC 2.3.2.26]
* SMURF1 (608821): E3 ubiquitin-protein ligase SMURF1 isoform X1 [K04678; EC 2.3.2.26]
* ZFYVE9 (475352): zinc finger FYVE domain-containing protein 9 isoform X8 [K04679]
* ZFYVE16 (479167): zinc finger FYVE domain-containing protein 16 isoform X1 [K04679]
* STAM2 (476150): signal transducing adapter molecule 2 isoform X2 [K04705]
* STAM (477990): signal transducing adapter molecule 1 isoform X1 [K04705]
* CBL (489369): E3 ubiquitin-protein ligase CBL isoform X2 [K04707; EC 2.3.2.27]
* CXCR2 (478905): C-X-C chemokine receptor type 2 [K05050]
* IL2RA (403870): interleukin-2 receptor subunit alpha precursor [K05068]
* IL2RB (403439): interleukin-2 receptor subunit beta isoform 2 precursor [K05069]
* IL2RG (403851): cytokine receptor common subunit gamma precursor [K05070]
* IGF1R (442951): insulin-like growth factor 1 receptor isoform X1 [K05087; EC 2.7.10.1]
* FGFR2 (415125): fibroblast growth factor receptor 2 precursor [K05093; EC 2.7.10.1]
* FGFR3 (488808): fibroblast growth factor receptor 3 isoform X1 [K05094; EC 2.7.10.1]
* FGFR4 (489095): fibroblast growth factor receptor 4 isoform X1 [K05095; EC 2.7.10.1]
* ITCH (477199): E3 ubiquitin-protein ligase Itchy homolog isoform X2 [K05632; EC 2.3.2.26]
* WWP1 (100856769): NEDD4-like E3 ubiquitin-protein ligase WWP1 isoform X4 [K05633; EC 2.3.2.26]
* SRC (485864): proto-oncogene tyrosine-protein kinase Src isoform X1 [K05704; EC 2.7.10.2]
* GIT1 (491180): G protein-coupled receptor kinase interacting ArfGAP 1 [K05737]
* ARPC5 (480037): actin related protein 2/3 complex, subunit 5, 16kDa [K05754]
* ARPC5L (612856): actin related protein 2/3 complex, subunit 5-like [K05754]
* ARPC4 (106560075): actin-related protein 2/3 complex subunit 4 [K05755]
* ARPC4 (476540): actin related protein 2/3 complex, subunit 4, 20kDa [K05755]
* ARPC3 (100856747): actin-related protein 2/3 complex subunit 3 isoform X2 [K05756]
* ARPC1B (479744): actin related protein 2/3 complex, subunit 1B, 41kDa [K05757]
* ARPC1A (479745): actin related protein 2/3 complex, subunit 1A, 41kDa [K05757]
* ARPC2 (478907): actin related protein 2/3 complex, subunit 2, 34kDa [K05758]
* PRKCI (478686): protein kinase C iota type isoform X2 [K06069; EC 2.7.11.13]
* PARD6G (483923): partitioning defective 6 homolog gamma [K06093]
* PARD6B (485926): partitioning defective 6 homolog beta [K06093]
* PARD6A (489756): partitioning defective 6 homolog alpha isoform X2 [K06093]
* CAV1 (403980): caveolin-1 [K06278]
* TFRC (403703): transferrin receptor protein 1 [K06503]
* IGF2R (484067): cation-independent mannose-6-phosphate receptor precursor [K06564]
* MDM2 (403693): E3 ubiquitin-protein ligase Mdm2 [K06643; EC 2.3.2.27]
* 100685196: DLA class I histocompatibility antigen, A9/A9 alpha chain-like [K06751]
* DLA88 (474836): MHC class I DLA-88 precursor [K06751]
* DLA-64 (474838): MHC class I DLA-64 precursor [K06751]
* DLA-79 (483594): MHC class Ib precursor [K06751]
* DLA-12 (541592): MHC class I DLA-12 precursor [K06751]
* RAB35 (611477): ras-related protein Rab-35 isoform X3 [K07876]
* RAB4A (479210): ras-related protein Rab-4A isoform X2 [K07879]
* RAB5A (404008): ras-related protein Rab-5A [K07887]
* RAB5B (474394): ras-related protein Rab-5B [K07888]
* RAB5C (403941): ras-related protein Rab-5C [K07889]
* RAB22A (403864): ras-related protein Rab-22A [K07891]
* RAB31 (608485): ras-related protein Rab-31 isoform X2 [K07891]
* RAB7A (404007): ras-related protein Rab-7a [K07897; EC 3.6.5.2]
* RAB8A (403773): ras-related protein Rab-8A [K07901]
* RAB10 (403958): ras-related protein Rab-10 [K07903]
* RAB11A (403957): ras-related protein Rab-11A [K07904]
* RAB11B (611619): ras-related protein Rab-11B [K07905]
* ARF1 (100856517): ADP-ribosylation factor 1 [K07937]
* ARL17A (480487): ADP-ribosylation factor-like 17-like [K07937]
* ARF3 (486562): ADP-ribosylation factor 3 isoform X1 [K07938]
* ARF4 (607073): ADP-ribosylation factor 4 [K07939]
* ARF5 (475206): ADP-ribosylation factor 5 [K07940]
* ARF6 (490679): ADP-ribosylation factor 6 [K07941]
* GRK6 (100684653): G protein-coupled receptor kinase 6 isoform X2 [K08291; EC 2.7.11.16]
* GRK4 (479075): G protein-coupled receptor kinase 4 isoform X1 [K08291; EC 2.7.11.16]
* GRK5 (486915): G protein-coupled receptor kinase 5 isoform X1 [K08291; EC 2.7.11.16]
* DNAJC6 (489553): putative tyrosine-protein phosphatase auxilin isoform X3 [K09526]
* PML (487641): protein PML isoform X1 [K10054; EC 2.3.2.-]
* CAPZA1 (475857): F-actin-capping protein subunit alpha-1 [K10364]
* CAPZA3 (477680): F-actin-capping protein subunit alpha-3 [K10364]
* CAPZA2 (503863): F-actin-capping protein subunit alpha-2 [K10364]
* 612266: LOW QUALITY PROTEIN: F-actin-capping protein subunit alpha-1-like isoform X3 [K10364]
* CAPZB (478209): F-actin-capping protein subunit beta isoform X2 [K10365]
* KIF5B (100855651): kinesin-1 heavy chain isoform X1 [K10396; EC 5.6.1.3]
* KIF5A (474416): kinesin heavy chain isoform X1 [K10396; EC 5.6.1.3]
* KIF5C (476144): kinesin heavy chain [K10396; EC 5.6.1.3]
* NEDD4 (608738): E3 ubiquitin-protein ligase NEDD4 isoform X1 [K10591; EC 2.3.2.26]
* SH3GL1 (485039): endophilin-A2 [K11247]
* SH3GL3 (609858): endophilin-A3 isoform X5 [K11247]
* SH3GL2 (611239): endophilin-A1 isoform X1 [K11247]
* SH3GLB1 (612505): endophilin-B1 isoform X5 [K11248]
* AP2A2 (475994): AP-2 complex subunit alpha-2 isoform X4 [K11824]
* AP2A1 (484375): AP-2 complex subunit alpha-1 isoform X2 [K11824]
* AP2B1 (480605): AP-2 complex subunit beta isoform X2 [K11825]
* AP2M1 (607139): AP-2 complex subunit mu [K11826]
* AP2S1 (476427): AP-2 complex subunit sigma [K11827]
* USP8 (478299): ubiquitin carboxyl-terminal hydrolase 8 isoform X2 [K11839; EC 3.4.19.12]
* STAMBP (100684058): STAM-binding protein [K11866; EC 3.4.19.12]
* RNF41 (607044): E3 ubiquitin-protein ligase NRDP1 [K11981; EC 2.3.2.27]
* HGS (483367): hepatocyte growth factor-regulated tyrosine kinase substrate isoform 1 [K12182]
* TSG101 (485406): tumor susceptibility gene 101 protein [K12183]
* VPS28 (607677): vacuolar protein sorting-associated protein 28 homolog isoform X3 [K12184]
* VPS37A (475611): vacuolar protein sorting-associated protein 37A isoform X2 [K12185]
* VPS37B (477457): vacuolar protein sorting-associated protein 37B isoform X3 [K12185]
* VPS37C (483803): vacuolar protein sorting-associated protein 37C isoform X1 [K12185]
* VPS37D (489806): vacuolar protein sorting-associated protein 37D [K12185]
* MVB12A (476674): multivesicular body subunit 12A [K12186]
* MVB12B (480722): multivesicular body subunit 12B isoform X3 [K12186]
* SNF8 (491063): vacuolar-sorting protein SNF8 isoform X2 [K12188]
* VPS25 (612774): vacuolar protein-sorting-associated protein 25 [K12189]
* VPS36 (477292): vacuolar protein-sorting-associated protein 36 isoform X3 [K12190]
* CHMP2A (476364): charged multivesicular body protein 2a isoform X1 [K12191]
* CHMP2B (487675): charged multivesicular body protein 2b [K12192]
* CHMP3 (475762): charged multivesicular body protein 3 isoform X1 [K12193]
* CHMP4A (480263): charged multivesicular body protein 4a isoform X1 [K12194]
* CHMP4B (485842): charged multivesicular body protein 4b [K12194]
* CHMP6 (608361): charged multivesicular body protein 6 [K12195]
* VPS4A (479674): vacuolar protein sorting-associated protein 4A isoform X2 [K12196]
* VPS4B (607306): vacuolar protein sorting-associated protein 4B [K12196]
* CHMP1B (100686812): charged multivesicular body protein 1b [K12197]
* CHMP1A (489656): charged multivesicular body protein 1a [K12197]
* CHMP5 (474741): charged multivesicular body protein 5 [K12198]
* VTA1 (612830): vacuolar protein sorting-associated protein VTA1 homolog [K12199]
* PDCD6IP (477015): programmed cell death 6-interacting protein isoform X1 [K12200]
* EHD2 (484417): EH domain-containing protein 2 [K12469]
* EPN2 (489533): epsin-2 isoform X1 [K12471]
* EPN3 (491081): epsin-3 isoform X1 [K12471]
* EPN1 (608964): epsin-1 isoform X1 [K12471]
* EPS15 (475356): epidermal growth factor receptor substrate 15 isoform X1 [K12472]
* EPS15L1 (484849): epidermal growth factor receptor substrate 15-like 1 isoform X1 [K12472]
* LDLR (100683160): low-density lipoprotein receptor [K12473]
* LDLRAP1 (612219): low density lipoprotein receptor adapter protein 1 isoform X2 [K12474]
* DAB2 (479353): disabled homolog 2 isoform X1 [K12475]
* EHD3 (611260): EH domain-containing protein 3 isoform X2 [K12476]
* EHD4 (608795): EH domain-containing protein 4 [K12477]
* EEA1 (475424): early endosome antigen 1 isoform X3 [K12478]
* VPS45 (475833): vacuolar protein sorting-associated protein 45 isoform X3 [K12479]
* RABEP1 (489451): rab GTPase-binding effector protein 1 isoform X1 [K12480]
* RBSN (484642): rabenosyn-5 isoform X1 [K12481]
* RUFY2 (479228): RUN and FYVE domain-containing protein 2 isoform X5 [K12482]
* RUFY1 (481454): RUN and FYVE domain-containing protein 1 isoform X2 [K12482]
* EHD1 (100685675): EH domain-containing protein 1 isoform X2 [K12483]
* RAB11FIP5 (100856651): rab11 family-interacting protein 5 isoform X4 [K12484]
* RAB11FIP2 (477834): rab11 family-interacting protein 2 isoform X3 [K12484]
* RAB11FIP1 (482852): rab11 family-interacting protein 1 isoform X3 [K12484]
* RAB11FIP3 (100688052): rab11 family-interacting protein 3 [K12485]
* RAB11FIP4 (491159): rab11 family-interacting protein 4 isoform X3 [K12485]
* SMAP1 (100049004): stromal membrane-associated protein 1 [K12486]
* SMAP2 (482458): stromal membrane-associated protein 2 isoform X4 [K12486]
* GIT2 (477520): ARF GTPase-activating protein GIT2 isoform X2 [K12487]
* ASAP2 (475659): arf-GAP with SH3 domain, ANK repeat and PH domain-containing protein 2 isoform X8 [K12488]
* ASAP1 (482044): arf-GAP with SH3 domain, ANK repeat and PH domain-containing protein 1 isoform X1 [K12488]
* ASAP3 (487377): arf-GAP with SH3 domain, ANK repeat and PH domain-containing protein 3 isoform X5 [K12488]
* ACAP1 (479481): arf-GAP with coiled-coil, ANK repeat and PH domain-containing protein 1 isoform X1 [K12489]
* ACAP2 (488039): arf-GAP with coiled-coil, ANK repeat and PH domain-containing protein 2 isoform X1 [K12489]
* ACAP3 (489597): arf-GAP with coiled-coil, ANK repeat and PH domain-containing protein 3 isoform X1 [K12489]
* ARAP3 (487188): arf-GAP with Rho-GAP domain, ANK repeat and PH domain-containing protein 3 isoform X1 [K12490]
* AGAP3 (100688009): arf-GAP with GTPase, ANK repeat and PH domain-containing protein 3 isoform X2 [K12491]
* AGAP1 (606892): arf-GAP with GTPase, ANK repeat and PH domain-containing protein 1 isoform X3 [K12491]
* ARFGAP1 (612498): ADP-ribosylation factor GTPase-activating protein 1 isoform X1 [K12492]
* ARFGAP3 (474477): ADP-ribosylation factor GTPase-activating protein 3 [K12493]
* ARFGAP2 (483627): ADP-ribosylation factor GTPase-activating protein 2 isoform X1 [K12493]
* PSD4 (483069): PH and SEC7 domain-containing protein 4 isoform X1 [K12494]
* PSD (486859): PH and SEC7 domain-containing protein 1 isoform X1 [K12494]
* PSD2 (487157): PH and SEC7 domain-containing protein 2 isoform X1 [K12494]
* PSD3 (606759): PH and SEC7 domain-containing protein 3 isoform X3 [K12494]
* IQSEC1 (100683208): IQ motif and SEC7 domain-containing protein 1 isoform X1 [K12495]
* IQSEC3 (486747): IQ motif and SEC7 domain-containing protein 3 isoform X6 [K12495]
* IQSEC2 (491895): IQ motif and SEC7 domain-containing protein 2 isoform X4 [K12495]
* AMPH (475877): amphiphysin isoform X1 [K12562]
* BIN1 (483870): myc box-dependent-interacting protein 1 isoform X5 [K12562]
* CAV2 (475294): caveolin-2 [K12958]
* CAV3 (484671): caveolin-3 [K12959]
* NEDD4L (476189): E3 ubiquitin-protein ligase NEDD4-like isoform X16 [K13305; EC 2.3.2.26]
* 100684665: LOW QUALITY PROTEIN: folate receptor alpha-like isoform X3 [K13649]
* 476816: folate receptor beta isoform X2 [K13649]
* 609612: folate receptor alpha [K13649]
* 609621: folate receptor gamma-like isoform X5 [K13649]
* PIP5KL1 (609122): phosphatidylinositol-4-phosphate 5-kinase like 1 [K13712; EC 2.7.1.68]
* CHMP7 (608924): charged multivesicular body protein 7 [K15053]
* ACTR2 (481396): actin-related protein 2 isoform X2 [K17260]
* AGAP2 (481130): arf-GAP with GTPase, ANK repeat and PH domain-containing protein 2 isoform X2 [K17848]
* SNX2 (474657): sorting nexin-2 isoform X1 [K17917]
* SNX1 (478336): sorting nexin-1 isoform X4 [K17917]
* SNX12 (100855626): sorting nexin-12 [K17918]
* SNX3 (613007): sorting nexin-3 [K17918]
* SNX4 (478595): sorting nexin-4 [K17919]
* SNX5 (100855895): sorting nexin-5 isoform X3 [K17920]
* SNX32 (483726): sorting nexin-32 isoform X4 [K17920]
* SNX6 (490648): sorting nexin-6 isoform X6 [K17920]
* ARAP1 (485207): arf-GAP with Rho-GAP domain, ANK repeat and PH domain-containing protein 1 isoform X4 [K18439]
* ARAP2 (488840): arf-GAP with Rho-GAP domain, ANK repeat and PH domain-containing protein 2 isoform X5 [K18440]
* CYTH2 (476423): cytohesin-2 isoform X2 [K18441]
* CYTH4 (481270): cytohesin-4 isoform X2 [K18441]
* CYTH1 (608079): cytohesin-1 isoform X4 [K18441]
* CYTH3 (609100): cytohesin-3 isoform X1 [K18441]
* ARFGEF2 (477256): brefeldin A-inhibited guanine nucleotide-exchange protein 2 isoform X4 [K18442]
* ARFGEF1 (477903): brefeldin A-inhibited guanine nucleotide-exchange protein 1 isoform X1 [K18442]
* GBF1 (486857): Golgi-specific brefeldin A-resistance guanine nucleotide exchange factor 1 isoform X1 [K18443]
* WASHC1 (486746): WASH complex subunit 1 [K18461]
* WASHC2C (477751): LOW QUALITY PROTEIN: WASH complex subunit 2 isoform X15 [K18462]
* WASHC3 (475444): WASH complex subunit 3 isoform X2 [K18463]
* WASHC5 (475095): WASH complex subunit 5 [K18464]
* WASHC4 (474533): WASH complex subunit 4 [K18465]
* 102151523: LOW QUALITY PROTEIN: vacuolar protein sorting-associated protein 26A-like isoform X4 [K18466]
* VPS26A (479233): vacuolar protein sorting-associated protein 26A isoform X1 [K18466]
* VPS26B (607442): vacuolar protein sorting-associated protein 26B [K18466]
* VPS29 (477477): vacuolar protein sorting-associated protein 29 isoform 1 [K18467]
* VPS35 (475346): vacuolar protein sorting-associated protein 35 isoform X2 [K18468]
* ACTR3 (403702): actin-related protein 3 [K18584]
* ACTR3B (475549): actin-related protein 3B isoform X4 [K18584]
* PRKCZ (479577): protein kinase C zeta type isoform X5 [K18952; EC 2.7.11.13]
* SPART (477303): spartin [K19366]
* SPG21 (487599): maspardin [K19367]
* ZFYVE27 (486825): protrudin [K19368]
* WIPF3 (100684384): WAS/WASL-interacting protein family member 3 [K19475]
* WIPF1 (488409): WAS/WASL-interacting protein family member 1 [K19475]
* WIPF2 (608186): WAS/WASL-interacting protein family member 2 [K19475]
* IST1 (479667): vacuolar protein sorting-associated protein IST1 [K19476]
* SH3GLB2 (491306): endophilin-B2 isoform X1 [K21269]
* CBLB (487965): E3 ubiquitin-protein ligase CBL-B isoform X1 [K22517; EC 2.3.2.27]
* CBLC (612343): E3 ubiquitin-protein ligase CBL-C isoform X1 [K22518; EC 2.3.2.27]
* DNM2 (484949): dynamin-2 isoform X11 [K23484; EC 3.6.5.5]
* SMAD3 (610902): mothers against decapentaplegic homolog 3 [K23605]
* WASL (475213): Wiskott-Aldrich syndrome-like [K23612]
* CHMP4C (477926): charged multivesicular body protein 4c [K24782]

Name of this pathway: Endocytosis - Canis lupus familiaris (dog)
KEGG pathway cfa04144
Class: Cellular Processes > Transport and catabolism

Endocytosis is a mechanism for cells to remove ligands, nutrients, and plasma membrane (PM) proteins, and lipids from the cell surface, bringing them into the cell interior. Transmembrane proteins entering through clathrin-dependent endocytosis (CDE) have sequences in their cytoplasmic domains that bind to the APs (adaptor-related protein complexes) and enable their rapid removal from the PM. In addition to APs and clathrin, there are numerous accessory proteins including dynamin. Depending on the various proteins that enter the endosome membrane, these cargoes are sorted to distinct destinations. Some cargoes, such as nutrient receptors, are recycled back to the PM. Ubiquitylated membrane proteins, such as activated growth-factor receptors, are sorted into intraluminal vesicles and eventually end up in the lysosome lumen via multivesicular endosomes (MVEs). There are distinct mechanisms of clathrin-independent endocytosis (CIE) depending upon the cargo and the cell type.
